Gluconeogenesis in Metabacillus mangrovi

Class: Carbohydrate biosynthesis. Proteins placed by automatic annotation (unreviewed entries).

Member: glucose-6-phosphate isomerase (EC 5.3.1.9). Genes: pgi (GKZ89_19830, A0A7X2V775)
  alpha-D-glucose 6-phosphate = beta-D-fructose 6-phosphate [RHEA:11816]
Member: triose-phosphate isomerase (EC 5.3.1.1). Genes: tpiA (GKZ89_10325, A0A7X2S5V0)
  D-glyceraldehyde 3-phosphate = dihydroxyacetone phosphate [RHEA:18585]
Member: phosphoenolpyruvate carboxykinase (ATP) (EC 4.1.1.49). Genes: pckA (GKZ89_13750, A0A7X2V5V6)
  oxaloacetate + ATP = phosphoenolpyruvate + ADP + CO2 [RHEA:18617]
Member: L-serine ammonia-lyase (EC 4.3.1.17). Genes: sdaAB (GKZ89_04725, A0A7X2S2X3)
  L-serine = pyruvate + NH4(+) [RHEA:19169]
